MapMan bin: Cell cycle organisation > mitosis and meiosis > chromosome segregation > kinetochore proteins > NDC80 outer kinetochore complex
Species: Miscanthus sinensis
Database: MapMan bin assignment (PLAZA 5.0)
Identifier: 13.3.2.3.2
Parent bin: Cell cycle organisation > mitosis and meiosis > chromosome segregation > kinetochore proteins
Child terms with annotated genes: Cell cycle organisation > mitosis and meiosis > chromosome segregation > kinetochore proteins > NDC80 outer kinetochore complex > component NDC80 (4); Cell cycle organisation > mitosis and meiosis > chromosome segregation > kinetochore proteins > NDC80 outer kinetochore complex > component NUF2 (2); Cell cycle organisation > mitosis and meiosis > chromosome segregation > kinetochore proteins > NDC80 outer kinetochore complex > component SPC25 (4); Cell cycle organisation > mitosis and meiosis > chromosome segregation > kinetochore proteins > NDC80 outer kinetochore complex > component MUN/SPC24 (5)

Cell cycle organisation > mitosis and meiosis > chromosome segregation > kinetochore proteins > NDC80 outer kinetochore complex > component NDC80 (4):
- Misin07G248700
- Misin07G249300
- Misin13G155800
- Misin13G156300

Cell cycle organisation > mitosis and meiosis > chromosome segregation > kinetochore proteins > NDC80 outer kinetochore complex > component NUF2 (2):
Misin16G020800 Misin01G009900

Cell cycle organisation > mitosis and meiosis > chromosome segregation > kinetochore proteins > NDC80 outer kinetochore complex > component SPC25 (4):
- Misin16G007900
- Misin17G020000
- MisinT004800
- MisinT034200

Cell cycle organisation > mitosis and meiosis > chromosome segregation > kinetochore proteins > NDC80 outer kinetochore complex > component MUN/SPC24 (5):
- Misin02G288000
- Misin11G092100
- Misin11G243500
- Misin12G254200
- Misin18G226000
